# Viral life cycle - HIV-1 - Pseudomonas donghuensis
KEGG pathway pdw03250
Organism: Pseudomonas donghuensis (Prokaryotes > Bacteria > other Gammaproteobacteria > Pseudomonas)
Projected from a reference pathway through KEGG orthologs, so not all of it need apply to this organism.
Class: Genetic Information Processing > Information processing in viruses

[Genes]
* BV82_0734: peptidylprolyl isomerase A [K03767; EC 5.2.1.8]
